Oxalate degradation in Streptomyces phaeolivaceus

Class: Metabolic intermediate degradation. Proteins placed by automatic annotation (unreviewed entries).

Sub-pathway: CO(2) and formate from oxalate
Step 1 of 2: formyl-CoA transferase (EC 2.8.3.16). Genes: frc (F9278_39960, A0A5P8KF05)
  formyl-CoA + oxalate = oxalyl-CoA + formate [RHEA:16545]
